Organism: Sequoiadendron giganteum
Source: MapMan bin assignment (PLAZA 5.0)

Voltage-gated potassium cation channel (10):
SEGI_02372, SEGI_03906, SEGI_09396, SEGI_18901, SEGI_21818, SEGI_22944, SEGI_25112, SEGI_31874, SEGI_33661, SEGI_37745

Voltage-gated potassium cation channel (3):
SEGI_38191, SEGI_39380, SEGI_15686

Cyclic nucleotide-gated cation channel (14):
SEGI_02916, SEGI_04819, SEGI_05142, SEGI_07559, SEGI_14137, SEGI_14384, SEGI_14703, SEGI_18810, SEGI_20140, SEGI_24873, SEGI_25446, SEGI_28291, SEGI_31261, SEGI_39681

Cation channel (4):
SEGI_27587, SEGI_13030, SEGI_10081, SEGI_06022

MapMan bin: Solute transport > channels > VIC superfamily
Identifier: 24.3.2
Parent bin: Solute transport > channels
Child terms with annotated genes: Solute transport > channels > VIC superfamily > voltage-gated potassium cation channel (AKT/SKOR/GORK) (10); Solute transport > channels > VIC superfamily > voltage-gated potassium cation channel (TPK/KCO) (3); Solute transport > channels > VIC superfamily > cyclic nucleotide-gated cation channel (CNGC) (14); Solute transport > channels > VIC superfamily > cation channel (DMI1) (4)
